Protein homeostasis > ubiquitin-proteasome system > membrane-associated protein degradation > ER-associated protein degradation (ERAD) > substrate processing > ubiquitin-binding adaptor (UFD3)
Chenopodium quinoa, MapMan bin assignment (PLAZA 5.0)

Identifier: 19.2.4.2.3.2
Parent bin: Protein homeostasis > ubiquitin-proteasome system > membrane-associated protein degradation > ER-associated protein degradation (ERAD) > substrate processing

Genes assigned to this bin (2):
- LOC110698500 (phospholipase A-2-activating protein-like)
- LOC110705049 (phospholipase A-2-activating protein-like)
